One subsystem of Gut microbiome atlas model msp_0827, a genome-scale metabolic model of unclassified Odoribacteraceae (metagenomic species pangenome msp_0827): 3 reactions.
The model file names no subsystems; reactions are grouped by the subsystem or pathway that their identifiers have in BiGG, VMH, KEGG or MetaCyc, so a group may be only a fragment of its pathway.

reaction | equation | compartment | EC | gene rule | PMID
Ammonia:(acceptor) oxidoreductase | NADH + 2 H+ + Hydroxylamine → H2O + NAD + NH3 | cytosol | 1.7.1.10, 1.7.99.1 | - | -
ATP:carbamate phosphotransferase | ADP + Carbamoylphosphate → ATP + H+ + Carbamate | cytosol | 2.7.2.2 | - | -
ethylnitronate:oxygen 2-oxidoreductase (nitrite-forming) | O2 + FMNH2 + Ethylnitronate → H2O + FMN + Acetaldehyde + Nitrite | cytosol | 1.13.12.16 | - | -

Subsystem: Nitrogen metabolism